Prephenate biosynthesis in Chlorella sorokiniana

Class: Metabolic intermediate biosynthesis. Proteins placed by automatic annotation (unreviewed entries).

Sub-pathway: prephenate from chorismate
Step 1 of 1: chorismate mutase (EC 5.4.99.5). Genes: C2E21_7949 (A0A2P6TFP9)
  chorismate = prephenate [RHEA:13897]
